Coenzyme metabolism > iron-sulfur cluster assembly machinery > mitochondrial ISC system > assembly phase > adrenodoxin (FDX)
Glycine max, MapMan bin assignment (MapMan store resource 533)

Identifier: 7.11.2.1.5
Parent bin: Coenzyme metabolism > iron-sulfur cluster assembly machinery > mitochondrial ISC system > assembly phase

Genes assigned to this bin (4):
glyma.17g142200, LOC100787867, LOC100800358, LOC100807931
